One subsystem of EMBL GEMs Acinetobacter parvus DSM 16617 CIP 108168, a genome-scale metabolic model of Acinetobacter parvus DSM 16617 CIP 108168: 132 reactions and 112 genes.
The model file names no subsystems; reactions are grouped by the subsystem or pathway that their identifiers have in BiGG, VMH, KEGG or MetaCyc, so a group may be only a fragment of its pathway.

1. 4-aminobenzoate synthase, EC 4.1.3.38
   4-amino-4-deoxychorismate -> 4-Aminobenzoate + H+ + Pyruvate  (cytosol)
   Genes: mltG or pabC

2. Dihydropteroate synthase, EC 2.5.1.15
   4-Aminobenzoate + 6-hydroxymethyl-dihydropterin pyrophosphate -> Dihydropteroate + Diphosphate  (cytosol)
   Genes: folP

3. Dihydrofolate synthase, EC 6.3.2.17
   ATP + Dihydropteroate + L-Glutamate -> ADP + 7,8-Dihydrofolate + H+ + Phosphate  (cytosol)
   Genes: folC

4. Dihydrofolate reductase, EC 1.5.1.3
   7,8-Dihydrofolate + H+ + Nicotinamide adenine dinucleotide phosphate - reduced <-> Nicotinamide adenine dinucleotide phosphate + 5,6,7,8-Tetrahydrofolate  (cytosol)
   Genes: ACFPRF_RS09205

5. 1-deoxy-D-xylulose 5-phosphate synthase, EC 2.2.1.7
   Glyceraldehyde 3-phosphate + H+ + Pyruvate -> CO2 + 1-deoxy-D-xylulose 5-phosphate  (cytosol)
   Genes: dxs

6. 1-deoxy-D-xylulose reductoisomerase, EC 1.1.1.267
   1-deoxy-D-xylulose 5-phosphate + H+ + Nicotinamide adenine dinucleotide phosphate - reduced -> 2-C-methyl-D-erythritol 4-phosphate + Nicotinamide adenine dinucleotide phosphate  (cytosol)
   Genes: ispC

7. 2-C-methyl-D-erythritol 4-phosphate cytidylyltransferase, EC 2.7.7.60
   2-C-methyl-D-erythritol 4-phosphate + CTP + H+ -> 4-(cytidine 5'-diphospho)-2-C-methyl-D-erythritol + Diphosphate  (cytosol)
   Genes: ispD

8. 4-(cytidine 5'-diphospho)-2-C-methyl-D-erythritol kinase, EC 2.7.1.148
   4-(cytidine 5'-diphospho)-2-C-methyl-D-erythritol + ATP -> 2-phospho-4-(cytidine 5'-diphospho)-2-C-methyl-D-erythritol + ADP + H+  (cytosol)
   Genes: WP_004682851.1

9. 2-C-methyl-D-erythritol 2,4-cyclodiphosphate synthase, EC 4.6.1.12
   2-phospho-4-(cytidine 5'-diphospho)-2-C-methyl-D-erythritol -> 2-C-methyl-D-erythritol 2,4-cyclodiphosphate + CMP  (cytosol)
   Genes: ispF

10. 2C-methyl-D-erythritol 2,4 cyclodiphosphate dehydratase
   2-C-methyl-D-erythritol 2,4-cyclodiphosphate + Nicotinamide adenine dinucleotide - reduced -> 1-hydroxy-2-methyl-2-(E)-butenyl 4-diphosphate + H2O + Nicotinamide adenine dinucleotide  (cytosol)
   Genes: ispG

11. 1-hydroxy-2-methyl-2-(E)-butenyl 4-diphosphate reductase (dmpp), EC 1.17.1.2
   H+ + 1-hydroxy-2-methyl-2-(E)-butenyl 4-diphosphate + Nicotinamide adenine dinucleotide - reduced -> Dimethylallyl diphosphate + H2O + Nicotinamide adenine dinucleotide  (cytosol)
   Genes: rpsA

12. Dimethylallyltranstransferase, EC 2.5.1.1
   Dimethylallyl diphosphate + Isopentenyl diphosphate -> Geranyl diphosphate + Diphosphate  (cytosol)
   Genes: ACFPRF_RS10450

13. Geranyltranstransferase, EC 2.5.1.10
   Geranyl diphosphate + Isopentenyl diphosphate -> Farnesyl diphosphate + Diphosphate  (cytosol)
   Genes: ACFPRF_RS10450

14. Heme O synthase, EC 2.5.1.-
   Farnesyl diphosphate + H2O + Protoheme -> Heme O + Diphosphate  (cytosol)
   Genes: cyoE

15. Octaprenyl pyrophosphate synthase, EC 2.5.1.90
   Farnesyl diphosphate + 5 Isopentenyl diphosphate -> All-trans-Octaprenyl diphosphate + 5 Diphosphate  (cytosol)
   Genes: sdsA

16. 1,4-dihydroxy-2-naphthoate octaprenyltransferase
   1,4-Dihydroxy-2-naphthoate + All-trans-Octaprenyl diphosphate -> 2-Demethylmenaquinone 8 + CO2 + H+ + Diphosphate  (cytosol)

17. S-adenosylmethione:2-demethylmenaquinone methyltransferase
   2-Demethylmenaquinone 8 + S-Adenosyl-L-methionine -> S-Adenosyl-L-homocysteine + H+ + Menaquinone 8  (cytosol)
   Genes: ubiE or rraA

18. L-aspartate oxidase
   L-Aspartate + Menaquinone 8 -> H+ + Iminoaspartate + Menaquinol 8  (cytosol)
   Genes: WP_026040020.1

19. Quinolinate synthase, EC 2.5.1.72
   Dihydroxyacetone phosphate + Iminoaspartate -> 2 H2O + Phosphate + Quinolinate  (cytosol)
   Genes: nadA

20. Nicotinate-nucleotide diphosphorylase (carboxylating), EC 2.4.2.19
   2 H+ + 5-Phospho-alpha-D-ribose 1-diphosphate + Quinolinate -> CO2 + Nicotinate D-ribonucleotide + Diphosphate  (cytosol)
   Genes: nadC

21. Hydroxybenzoate octaprenyltransferase, EC 2.5.1.39
   4-Hydroxybenzoate + All-trans-Octaprenyl diphosphate -> 3-Octaprenyl-4-hydroxybenzoate + Diphosphate  (cytosol)
   Genes: ubiA

22. Octaprenyl-hydroxybenzoate decarboxylase, EC 4.1.1.98
   3-Octaprenyl-4-hydroxybenzoate + H+ -> 2-Octaprenylphenol + CO2  (cytosol)

23. 2-Octaprenylphenol hydroxylase
   2-Octaprenylphenol + 0.5 O2 -> 2-Octaprenyl-6-hydroxyphenol  (cytosol)
   Genes: ACFPRF_RS08660

24. Undecaprenyl diphosphate synthase, EC 2.5.1, 2.5.1.31, 2.5.1.
   Farnesyl diphosphate + 8 Isopentenyl diphosphate -> 8 Diphosphate + Undecaprenyl diphosphate  (cytosol)
   Genes: uppS

25. 1-hydroxy-2-methyl-2-(E)-butenyl 4-diphosphate reductase (ipdp), EC 1.17.1.2
   H+ + 1-hydroxy-2-methyl-2-(E)-butenyl 4-diphosphate + Nicotinamide adenine dinucleotide - reduced -> H2O + Isopentenyl diphosphate + Nicotinamide adenine dinucleotide  (cytosol)
   Genes: rpsA or ispH

26. Pyridoxine 5'-phosphate synthase
   1-deoxy-D-xylulose 5-phosphate + Nicotinamide adenine dinucleotide + O-Phospho-4-hydroxy-L-threonine -> CO2 + H+ + 2 H2O + Nicotinamide adenine dinucleotide - reduced + Pyridoxine 5'-phosphate + Phosphate  (cytosol)
   Genes: pdxJ and WP_026040098.1

27. Pyridoxine 5'-phosphate oxidase, EC 1.4.3.5
   O2 + Pyridoxine 5'-phosphate -> Hydrogen peroxide + Pyridoxal 5'-phosphate  (cytosol)
   Genes: pdxH

28. D-alanine transaminase
   D-Alanine + Pyridoxal 5'-phosphate -> Pyridoxamine 5'-phosphate + Pyruvate  (cytosol)
   Genes: glyA

29. Pyridoxamine 5'-phosphate oxidase, EC 1.4.3.5
   H2O + O2 + Pyridoxamine 5'-phosphate -> Hydrogen peroxide + Ammonium + Pyridoxal 5'-phosphate  (cytosol)
   Genes: pdxH

30. Alanine transaminase
   L-Alanine + Pyridoxal 5'-phosphate -> Pyridoxamine 5'-phosphate + Pyruvate  (cytosol)
   Genes: glyA

31. Thiazole phosphate synthesis
   ATP + Dehydroglycine + 1-deoxy-D-xylulose 5-phosphate + H+ + IscS with bound sulfur + Nicotinamide adenine dinucleotide phosphate - reduced -> 4-Methyl-5-(2-phosphoethyl)-thiazole + AMP + CO2 + 2 H2O + IscS sulfur acceptor protein + Nicotinamide adenine dinucleotide phosphate + Diphosphate  (cytosol)

32. Thiamine-phosphate diphosphorylase, EC 2.5.1.3
   2-Methyl-4-amino-5-hydroxymethylpyrimidine diphosphate + 4-Methyl-5-(2-phosphoethyl)-thiazole + H+ -> Diphosphate + Thiamin monophosphate  (cytosol)
   Genes: thiE

33. Thiamine-phosphate kinase, EC 2.7.4.16
   ATP + Thiamin monophosphate -> ADP + Thiamine diphosphate  (cytosol)
   Genes: ACFPRF_RS00690 or thiL

34. Thiamin pyrophosphatase, EC 3.6.1.15
   H2O + Thiamine diphosphate -> H+ + Phosphate + Thiamin monophosphate  (cytosol)
   Genes: WP_004682200.1

35. Acidphosphatase, EC 3.1.3.2
   2 H2O + Thiamine diphosphate -> H+ + 2 Phosphate + Thiamin  (cytosol)

36. ISC Cysteine desulfuration
   L-Cysteine + IscS sulfur acceptor protein -> L-Alanine + IscS with bound sulfur  (cytosol)
   Genes: ACFPRF_RS12755

37. ISC [2Fe-2S] regeneration
   [2Fe-1S] desulfurated iron-sulfur cluster + IscS with bound sulfur + IscU scaffold protein -> 4 H+ + IscS sulfur acceptor protein + IscU with bound [2Fe-2S] cluster  (cytosol)
   Genes: iscU and ACFPRF_RS12755

38. ISC [2Fe-2S] Synthesis II
   Flavin adenine dinucleotide reduced + 2 Fe2+ + 2 IscS with bound sulfur + IscU with bound [2Fe-2S] cluster -> Flavin adenine dinucleotide oxidized + 6 H+ + 2 IscS sulfur acceptor protein + IscU with two bound [2Fe-2S] clusters  (cytosol)

39. ISC [4Fe-4S] Reduction
   Flavin adenine dinucleotide reduced + 2 H+ + IscU with two bound [2Fe-2S] clusters -> Flavin adenine dinucleotide oxidized + IscU with bound [4Fe-4S] cluster  (cytosol)
   Genes: iscU

40. ISC [4Fe-4S] Transfer
   4 H+ + IscU with bound [4Fe-4S] cluster -> [4Fe-4S] iron-sulfur cluster + IscU scaffold protein  (cytosol)
   Genes: iscA and iscU

41. Lipoate synthase
   [4Fe-4S] iron-sulfur cluster + 2 S-Adenosyl-L-methionine + H+ + Nicotinamide adenine dinucleotide + Octanoate (protein bound) -> [2Fe-2S] iron-sulfur cluster + 2 5'-Deoxyadenosine + 2 Fe2+ + Lipoate (protein bound) + 2 L-Methionine + Nicotinamide adenine dinucleotide - reduced  (cytosol)
   Genes: lipA

42. Biotin synthase
   [2Fe-2S] iron-sulfur cluster + S-Adenosyl-L-methionine + Dethiobiotin -> [2Fe-1S] desulfurated iron-sulfur cluster + Biotin + 5'-Deoxyadenosine + H+ + L-Methionine  (cytosol)
   Genes: bioB

43. Biotin synthase, EC 2.8.1.6
   Dethiobiotin + 2 Sulfur <-> Biotin + Hydrogen sulfide  (cytosol)

44. 5'-deoxyadenosine nuclosidase
   5'-Deoxyadenosine + H2O -> 5'-deoxyribose + Adenine  (cytosol)
   Genes: ACFPRF_RS07285

45. Ferrochelatase, EC 4.99.1.1
   Fe2+ + Protoporphyrin -> 2 H+ + Protoheme  (cytosol)
   Genes: hemH

46. Sirohydrochlorin ferrochelatase, EC 4.99.1.4
   Fe2+ + Sirohydrochlorin -> 3 H+ + Siroheme  (cytosol)
   Genes: cysG

47. ISC [2Fe-2S] Transfer
   4 H+ + IscU with bound [2Fe-2S] cluster -> [2Fe-2S] iron-sulfur cluster + IscU scaffold protein  (cytosol)
   Genes: iscA and iscU

48. MoaD sulfuration (nadh, assumed)
   IscS with bound sulfur + MoaD Protein with bound AMP + Nicotinamide adenine dinucleotide - reduced -> AMP + IscS sulfur acceptor protein + MoaD Protein with thiocarboxylate + Nicotinamide adenine dinucleotide  (cytosol)

49. Molybdopterin synthase
   Cyclic pyranopterin monophosphate + Cu2+ + 2 MoaD Protein with thiocarboxylate -> 5 H+ + 2 MoaD Protein with carboxylate + Molybdopterin  (cytosol)

50. Molybdopterin synthase sulfurylase
   ATP + H+ + MoaD Protein with carboxylate -> MoaD Protein with bound AMP + Diphosphate  (cytosol)
   Genes: WP_004680858.1 or ACFPRF_RS09610

51. Molybdopterin adenylyltransferase, EC 2.7.7.75
   ATP + H+ + Molybdopterin -> Adenylated molybdopterin + Diphosphate  (cytosol)
   Genes: moaCB

52. Bis-molybdenum cofactor synthase
   Molybdenum cofactor + Adenylated molybdopterin -> AMP + Bis-molybdenum cofactor + Cu2+  (cytosol)
   Genes: ACFPRF_RS11715 or ACFPRF_RS14000

53. Bis-molybdopterin guanine dinucleotide synthase (single GDP)
   Bis-molybdenum cofactor + GTP + H+ -> Bis-molybdopterin mono-guanine dinucleotide + Diphosphate  (cytosol)
   Genes: mobA

54. Bis-molybdopterin guanine dinucleotide synthase
   Bis-molybdopterin mono-guanine dinucleotide + GTP + H+ -> Bis-molybdopterin guanine dinucleotide + Diphosphate  (cytosol)
   Genes: mobA

55. Molybdenum cofactor synthase
   2 H+ + Molybdate + Adenylated molybdopterin -> AMP + Cu2+ + H2O + Molybdenum cofactor  (cytosol)
   Genes: ACFPRF_RS11715 or ACFPRF_RS14000

56. S-adenosylmethione:2-demthylmenaquinole methyltransferase (menaquinone 8), EC 2.1.1.163
   2-Demethylmenaquinol 8 + S-Adenosyl-L-methionine -> S-Adenosyl-L-homocysteine + H+ + Menaquinol 8  (cytosol)
   Genes: ubiE or ACFPRF_RS05575

57. 4-amino-2-methyl-5-phosphomethylpyrimidine synthetase
   5-amino-1-(5-phospho-D-ribosyl)imidazole + H2O -> 4-Amino-2-methyl-5-phosphomethylpyrimidine + 2 Formate + 4 H+  (cytosol)
   Genes: thiC

58. Phosphomethylpyrimidine kinase, EC 2.7.4.7
   4-Amino-2-methyl-5-phosphomethylpyrimidine + ATP -> 2-Methyl-4-amino-5-hydroxymethylpyrimidine diphosphate + ADP  (cytosol)
   Genes: thiE or ACFPRF_RS03455

59. 2-Methyl-4-amino-5-hydroxymethylpyrimidine diphosphatase
   2-Methyl-4-amino-5-hydroxymethylpyrimidine diphosphate + H2O -> 4-Amino-2-methyl-5-phosphomethylpyrimidine + H+ + Phosphate  (cytosol)
   Genes: WP_004682200.1

60. 4-amino-2-methyl-5-phosphomethylpyrimidine synthetase
   5-amino-1-(5-phospho-D-ribosyl)imidazole + H2O + Nicotinamide adenine dinucleotide -> 4-Amino-2-methyl-5-phosphomethylpyrimidine + 2 Formate + 3 H+ + Nicotinamide adenine dinucleotide - reduced  (cytosol)
   Genes: thiC

61. Aspartate 1-decarboxylase, EC 4.1.1.15
   L-Aspartate + H+ -> Beta-Alanine + CO2  (cytosol)
   Genes: panD or ACFPRF_RS11295

62. Pantothenate synthase, EC 6.3.2.1
   Beta-Alanine + ATP + (R)-Pantoate -> AMP + H+ + (R)-Pantothenate + Diphosphate  (cytosol)
   Genes: panC

63. Pantothenate kinase, EC 2.7.1.33
   ATP + (R)-Pantothenate -> D-4'-Phosphopantothenate + ADP + H+  (cytosol)
   Genes: ACFPRF_RS03680

64. Phosphopantothenate-cysteine ligase, EC 6.3.2.5
   D-4'-Phosphopantothenate + CTP + L-Cysteine -> N-((R)-4-Phosphopantothenoyl)-L-cysteine + CMP + H+ + Diphosphate  (cytosol)
   Genes: coaBC

65. Phosphopantothenoylcysteine decarboxylase, EC 4.1.1.36
   N-((R)-4-Phosphopantothenoyl)-L-cysteine + H+ -> CO2 + Pantetheine 4'-phosphate  (cytosol)
   Genes: coaBC

66. Pantetheine-phosphate adenylyltransferase, EC 2.7.7.3
   ATP + H+ + Pantetheine 4'-phosphate -> Dephospho-CoA + Diphosphate  (cytosol)
   Genes: coaD

67. Dephospho-CoA kinase, EC 2.7.1.24
   ATP + Dephospho-CoA -> ADP + Coenzyme A + H+  (cytosol)
   Genes: coaE

68. L-aspartate oxidase
   L-Aspartate + Ubiquinone-8 -> H+ + Iminoaspartate + Ubiquinol-8  (cytosol)
   Genes: WP_026040020.1

69. L-aspartate oxidase, EC 1.5.99
   L-Aspartate + Fumarate -> H+ + Iminoaspartate + Succinate  (cytosol)
   Genes: WP_026040020.1

70. L-aspartate oxidase, EC 1.4.3.16
   L-Aspartate + O2 -> H+ + Hydrogen peroxide + Iminoaspartate  (cytosol)
   Genes: WP_026040020.1

71. Biotin synthase (ala-L producing)
   L-Cysteine + Dethiobiotin -> L-Alanine + Biotin + 2 H+  (cytosol)
   Genes: bioB

72. Biotin synthase, EC 2.8.1.6
   S-Adenosyl-L-methionine + Dethiobiotin + Sulfur -> Biotin + 5'-Deoxyadenosine + H+ + L-Methionine  (cytosol)
   Genes: bioB

73. Cyclic pyranopterin monophosphate synthase, EC 4.1.99.18
   GTP + H2O -> Cyclic pyranopterin monophosphate + Diphosphate  (cytosol)
   Genes: moaCB and moaA

74. 3,4-Dihydroxy-2-butanone-4-phosphate synthase, EC 4.1.99.12
   D-Ribulose 5-phosphate -> 3,4-dihydroxy-2-butanone 4-phosphate + Formate + H+  (cytosol)
   Genes: ribA or ribBA

75. Riboflavin synthase, EC 2.5.1.78
   4-(1-D-Ribitylamino)-5-aminouracil + 3,4-dihydroxy-2-butanone 4-phosphate -> 6,7-Dimethyl-8-(1-D-ribityl)lumazine + 2 H2O + Phosphate  (cytosol)
   Genes: ribH

76. Riboflavin synthase, EC 2.5.1.9
   2 6,7-Dimethyl-8-(1-D-ribityl)lumazine -> 4-(1-D-Ribitylamino)-5-aminouracil + Riboflavin  (cytosol)
   Genes: ACFPRF_RS08075

77. Riboflavin kinase, EC 2.7.1.26
   ATP + Riboflavin -> ADP + FMN + H+  (cytosol)
   Genes: ribF or mtlD

78. FMN adenylyltransferase, EC 2.7.7.2
   ATP + FMN + H+ -> Flavin adenine dinucleotide oxidized + Diphosphate  (cytosol)
   Genes: ribF

79. FMN reductase, EC 1.5.1.42
   FMN + H+ + Nicotinamide adenine dinucleotide - reduced -> Reduced FMN + Nicotinamide adenine dinucleotide  (cytosol)
   Genes: ACFPRF_RS11565 or msuE

80. FMN reductase, EC 1.5.1.39
   FMN + H+ + Nicotinamide adenine dinucleotide phosphate - reduced -> Reduced FMN + Nicotinamide adenine dinucleotide phosphate  (cytosol)
   Genes: msuE

81. Erythrose 4-phosphate dehydrogenase, EC 1.2.1.72
   D-Erythrose 4-phosphate + H2O + Nicotinamide adenine dinucleotide <-> 4-Phospho-D-erythronate + 2 H+ + Nicotinamide adenine dinucleotide - reduced  (cytosol)
   Genes: ACFPRF_RS01680

82. Erythronate 4-phosphate (4per) dehydrogenase, EC 1.1.1.290
   4-Phospho-D-erythronate + Nicotinamide adenine dinucleotide <-> H+ + Nicotinamide adenine dinucleotide - reduced + 2-Oxo-3-hydroxy-4-phosphobutanoate  (cytosol)
   Genes: ACFPRF_RS11015

83. O-Phospho-4-hydroxy-L-threonine:2-oxoglutarate aminotransferase, EC 2.6.1.52
   L-Glutamate + 2-Oxo-3-hydroxy-4-phosphobutanoate <-> 2-Oxoglutarate + O-Phospho-4-hydroxy-L-threonine  (cytosol)
   Genes: serC

84. 4-Hydroxy-L-threonine synthase, EC 4.2.3.1
   H2O + O-Phospho-4-hydroxy-L-threonine -> 4-Hydroxy-L-threonine + Phosphate  (cytosol)
   Genes: thrC

85. FAD reductase, EC 1.5.1.45
   Flavin adenine dinucleotide oxidized + H+ + Nicotinamide adenine dinucleotide - reduced -> Flavin adenine dinucleotide reduced + Nicotinamide adenine dinucleotide  (cytosol)
   Genes: thiM

86. GDP diphosphokinase, EC 2.7.6.5
   ATP + GDP -> AMP + H+ + Guanosine 3',5'-bis(diphosphate)  (cytosol)
   Genes: ACFPRF_RS05740

87. Guanosine-3',5'-bis(diphosphate) 3'-diphosphatase, EC 3.1.7.2
   H2O + Guanosine 3',5'-bis(diphosphate) -> GDP + Diphosphate  (cytosol)
   Genes: mazG or ACFPRF_RS05740

88. Gamma-glutamylcysteine synthetase, EC 6.3.2.2
   ATP + L-Cysteine + L-Glutamate -> ADP + Gamma-L-Glutamyl-L-cysteine + H+ + Phosphate  (cytosol)
   Genes: gshA

89. Glutathione synthetase, EC 6.3.2.3
   ATP + Gamma-L-Glutamyl-L-cysteine + Glycine -> ADP + Reduced glutathione + H+ + Phosphate  (cytosol)
   Genes: gshB

90. Formaldehyde glutathione ligase (spontaneous), EC 4.4.1.22
   Formaldehyde + Reduced glutathione <-> Hydroxymethylglutathione  (cytosol)
   Genes: none (spontaneous)

91. Formaldehyde dehydrogenase, EC 1.1.1, 1.1.1.284
   Hydroxymethylglutathione + Nicotinamide adenine dinucleotide <-> S-Formylglutathione + H+ + Nicotinamide adenine dinucleotide - reduced  (cytosol)
   Genes: ACFPRF_RS00585

92. S-Formylglutathione hydralase, EC 3.1.2.12
   S-Formylglutathione + H2O -> Formate + Reduced glutathione + H+  (cytosol)
   Genes: fghA or fghA

93. Glutathione oxidoreductase, EC 1.8.1.7
   Oxidized glutathione + H+ + Nicotinamide adenine dinucleotide phosphate - reduced <-> 2 Reduced glutathione + Nicotinamide adenine dinucleotide phosphate  (cytosol)
   Genes: gorA

94. GTP cyclohydrolase I, EC 3.5.4.16
   GTP + H2O -> 2-Amino-4-hydroxy-6-(erythro-1,2,3-trihydroxypropyl)dihydropteridine triphosphate + Formate + H+  (cytosol)
   Genes: WP_004681241.1

95. Dihydroneopterin triphosphate pyrophosphatase, EC 3.6.1.67
   2-Amino-4-hydroxy-6-(erythro-1,2,3-trihydroxypropyl)dihydropteridine triphosphate + H2O -> Dihydroneopterin monophosphate + H+ + Diphosphate  (cytosol)
   Genes: ACFPRF_RS08965 or rhlB or ACFPRF_RS01050

96. Dihydroneopterin monophosphate dephosphorylase, EC 3.6.1.-
   Dihydroneopterin monophosphate + H2O -> Dihydroneopterin + Phosphate  (cytosol)
   Genes: ACFPRF_RS08965 or rhlB

97. Dihydroneopterin aldolase reversible, EC 4.1.2.25
   Dihydroneopterin <-> 6-hydroxymethyl dihydropterin + Glycolaldehyde  (cytosol)
   Genes: folB

98. 6-hydroxymethyl-dihydropterin pyrophosphokinase, EC 2.7.6.3
   6-hydroxymethyl dihydropterin + ATP -> 6-hydroxymethyl-dihydropterin pyrophosphate + AMP + H+  (cytosol)
   Genes: ACFPRF_RS13360 or folK

99. GTP cyclohydrolase II (25drapp), EC 3.5.4.25
   GTP + 3 H2O -> 2,5-Diamino-6-(ribosylamino)-4-(3H)-pyrimidinone 5'-phosphate + Formate + 2 H+ + Diphosphate  (cytosol)
   Genes: ribA

100. Diaminohydroxyphosphoribosylaminopryrimidine deaminase (25drapp), EC 3.5.4.26
   2,5-Diamino-6-(ribosylamino)-4-(3H)-pyrimidinone 5'-phosphate + H+ + H2O -> 5-Amino-6-(5'-phosphoribosylamino)uracil + Ammonium  (cytosol)
   Genes: ribD

101. 5-amino-6-(5-phosphoribosylamino)uracil reductase, EC 1.1.1.193
   5-Amino-6-(5'-phosphoribosylamino)uracil + H+ + Nicotinamide adenine dinucleotide phosphate - reduced -> 5-Amino-6-(5'-phosphoribitylamino)uracil + Nicotinamide adenine dinucleotide phosphate  (cytosol)
   Genes: ribD

102. Pyrimidine phosphatase, EC 3.1.3.-
   5-Amino-6-(5'-phosphoribitylamino)uracil + H2O -> 4-(1-D-Ribitylamino)-5-aminouracil + Phosphate  (cytosol)

103. GTP diphosphokinase, EC 2.7.6.5
   ATP + GTP -> AMP + Guanosine 3'-diphosphate 5'-triphosphate + H+  (cytosol)
   Genes: ACFPRF_RS13000 or ACFPRF_RS09920

104. Guanosine 3'-diphosphate 5'-triphosphate 3'-diphosphatase, EC 3.1.7.2
   Guanosine 3'-diphosphate 5'-triphosphate + H2O -> GTP + Diphosphate  (cytosol)
   Genes: mazG or ACFPRF_RS05740

105. Guanosine-5'-triphosphate,3'-diphosphate diphosphatase, EC 3.6.1.40
   Guanosine 3'-diphosphate 5'-triphosphate + H2O -> H+ + Phosphate + Guanosine 3',5'-bis(diphosphate)  (cytosol)
   Genes: ppx

106. Hydroxyethylthiazole kinase, EC 2.7.1.50
   4-Methyl-5-(2-hydroxyethyl)-thiazole + ATP -> 4-Methyl-5-(2-phosphoethyl)-thiazole + ADP + H+  (cytosol)
   Genes: thiM

107. Hydroxymethylpyrimidine kinase (ATP), EC 2.7.1.49
   4-Amino-5-hydroxymethyl-2-methylpyrimidine + ATP -> 4-Amino-2-methyl-5-phosphomethylpyrimidine + ADP + H+  (cytosol)
   Genes: thiE or ACFPRF_RS03455

108. Lipoyl(octanoyl) transferase
   H+ + Octanoyl-ACP (n-C8:0ACP) -> Acyl carrier protein + Octanoate (protein bound)  (cytosol)
   Genes: lipB

109. 3-methyl-2-oxobutanoate hydroxymethyltransferase, EC 2.1.2.11
   3-Methyl-2-oxobutanoate + H2O + 5,10-Methylenetetrahydrofolate -> 2-Dehydropantoate + 5,6,7,8-Tetrahydrofolate  (cytosol)
   Genes: panB

110. 2-dehydropantoate 2-reductase, EC 1.1.1.169
   2-Dehydropantoate + H+ + Nicotinamide adenine dinucleotide phosphate - reduced -> Nicotinamide adenine dinucleotide phosphate + (R)-Pantoate  (cytosol)

111. NAD diphosphatase, EC 3.6.1.9
   H2O + Nicotinamide adenine dinucleotide -> AMP + 2 H+ + NMN  (cytosol)
   Genes: nudC or ligA

112. Nicotinamide-nucleotide adenylyltransferase, EC 2.7.7.18
   ATP + H+ + NMN -> Nicotinamide adenine dinucleotide + Diphosphate  (cytosol)
   Genes: ACFPRF_RS02370

113. NAD kinase, EC 2.7.1.23
   ATP + Nicotinamide adenine dinucleotide -> ADP + H+ + Nicotinamide adenine dinucleotide phosphate  (cytosol)
   Genes: WP_081407156.1

114. NAD synthase (nh3), EC 6.3.1.5
   ATP + Deamino-NAD+ + Ammonium -> AMP + H+ + Nicotinamide adenine dinucleotide + Diphosphate  (cytosol)
   Genes: ACFPRF_RS03275

115. Nicotinamidase, EC 3.5.1.19
   H2O + Nicotinamide -> Nicotinate + Ammonium  (cytosol)
   Genes: pncA

116. Nicotinic acid mononucleotide pyrophosphorylase, EC 6.3.4.21
   ATP + H2O + Nicotinate + 5-Phospho-alpha-D-ribose 1-diphosphate -> ADP + Nicotinate D-ribonucleotide + Phosphate + Diphosphate  (cytosol)
   Genes: pncB

117. Naphthoate synthase, EC 4.1.3.36
   O-Succinylbenzoyl-CoA -> Coenzyme A + 1,4-Dihydroxy-2-naphthoate  (cytosol)
   Genes: ACFPRF_RS12900

118. Pyridoxal kinase, EC 2.7.1.35
   ATP + Pyridoxal -> ADP + H+ + Pyridoxal 5'-phosphate  (cytosol)

119. Ribosylnicotinamide kinase, EC 2.7.1.22
   ATP + N Ribosylnicotinamide C11H15N2O5 -> ADP + H+ + NMN  (cytosol)
   Genes: WP_004683854.1

120. Tyrosine lyase, EC 4.1.99.19
   S-Adenosyl-L-methionine + Nicotinamide adenine dinucleotide phosphate - reduced + L-Tyrosine -> P-Cresol + 5'-Deoxyadenosine + Dehydroglycine + H+ + L-Methionine + Nicotinamide adenine dinucleotide phosphate  (cytosol)
   Genes: ACFPRF_RS00530

121. Coproporphyrinogen oxidase (O2 required), EC 1.3.3.3
   Coproporphyrinogen III + 2 H+ + O2 -> 2 CO2 + 2 H2O + Protoporphyrinogen IX  (cytosol)
   Genes: hemF

122. Protoporphyrinogen oxidase (aerobic), EC 1.3.3.4
   1.5 O2 + Protoporphyrinogen IX -> 3 H2O + Protoporphyrin  (cytosol)
   Genes: hemJ or prmB

123. Oxygen Independent coproporphyrinogen-III oxidase, EC 1.3.99.22
   2 S-Adenosyl-L-methionine + Coproporphyrinogen III -> 2 CO2 + 2 5'-Deoxyadenosine + 2 L-Methionine + Protoporphyrinogen IX  (cytosol)
   Genes: hemW

124. Glutamate-1-semialdehyde aminotransferase, EC 5.4.3.8
   L-Glutamate 1-semialdehyde <-> 5-Amino-4-oxopentanoate  (cytosol)
   Genes: hemL

125. Porphobilinogen synthase, EC 4.2.1.24
   2 5-Amino-4-oxopentanoate -> H+ + 2 H2O + Porphobilinogen  (cytosol)
   Genes: hemB

126. Hydroxymethylbilane synthase, EC 4.3.1.8
   H2O + 4 Porphobilinogen -> Hydroxymethylbilane + 4 Ammonium  (cytosol)
   Genes: hemC

127. Uroporphyrinogen-III synthase, EC 4.2.1.75
   Hydroxymethylbilane -> H2O + Uroporphyrinogen III  (cytosol)
   Genes: ACFPRF_RS08245

128. Uroporphyrinogen methyltransferase, EC 2.1.1.107
   2 S-Adenosyl-L-methionine + Uroporphyrinogen III -> 2 S-Adenosyl-L-homocysteine + Dihydrosirohydrochlorin + H+  (cytosol)
   Genes: cysG

129. Sirohydrochlorin dehydrogenase (NAD), EC 1.3.1.76
   Dihydrosirohydrochlorin + Nicotinamide adenine dinucleotide -> H+ + Nicotinamide adenine dinucleotide - reduced + Sirohydrochlorin  (cytosol)
   Genes: cysG

130. Uroporphyrinogen decarboxylase (uroporphyrinogen III), EC 4.1.1.37
   4 H+ + Uroporphyrinogen III -> 4 CO2 + Coproporphyrinogen III  (cytosol)
   Genes: hemE

131. Glutamyl-tRNA reductase, EC 1.2.1.70
   L-Glutamyl-tRNA(Glu) + H+ + Nicotinamide adenine dinucleotide phosphate - reduced -> L-Glutamate 1-semialdehyde + Nicotinamide adenine dinucleotide phosphate + TRNA (Glu)  (cytosol)
   Genes: hemA

132. Glutamyl-tRNA synthetase, EC 6.1.1.24
   ATP + L-Glutamate + TRNA (Glu) -> AMP + L-Glutamyl-tRNA(Glu) + Diphosphate  (cytosol)
   Genes: gluQRS or gltX

Subsystem: Cofactor and Prosthetic Group Biosynthesis